LOC_Os03g07830 targets (part 1 of 9)
Oryza sativa Japonica Group, PlantRegMap

Genes with the motif in their promoter (14546):
60SP0, ChrSy.fgenesh.gene.24, ChrSy.fgenesh.gene.26, ChrSy.fgenesh.gene.28, ChrSy.fgenesh.gene.37, ChrSy.fgenesh.gene.43, ChrSy.fgenesh.gene.45, ChrSy.fgenesh.gene.46, ChrSy.fgenesh.gene.48, ChrSy.fgenesh.gene.49, ChrSy.fgenesh.gene.5, ChrSy.fgenesh.gene.51, ChrSy.fgenesh.gene.55, ChrSy.fgenesh.gene.6, ChrSy.fgenesh.gene.67, ChrSy.fgenesh.gene.69, ChrSy.fgenesh.gene.70, ChrSy.fgenesh.gene.71, ChrSy.fgenesh.gene.74, ChrSy.fgenesh.gene.80, ChrSy.fgenesh.gene.86, ChrUn.fgenesh.gene.19, ChrUn.fgenesh.gene.20, ChrUn.fgenesh.gene.39, ChrUn.fgenesh.gene.53,
ChrUn.fgenesh.gene.54, ChrUn.fgenesh.gene.61, ChrUn.fgenesh.gene.63, ChrUn.fgenesh.gene.65, ChrUn.fgenesh.gene.66, ChrUn.fgenesh.gene.68, ChrUn.fgenesh.gene.69, ChrUn.fgenesh.gene.71, ChrUn.fgenesh.gene.73, ChrUn.fgenesh.gene.74, ChrUn.fgenesh.gene.78, ChrUn.fgenesh.gene.79, ChrUn.fgenesh.gene.81, ChrUn.fgenesh.gene.83, ChrUn.fgenesh.gene.85, ChrUn.fgenesh.gene.86, ChrUn.fgenesh.gene.87, ChrUn.fgenesh.gene.88, ChrUn.fgenesh.gene.91, ChrUn.fgenesh.gene.94, ChrUn.fgenesh.gene.96, CSB, CWZF7, DCD1, EIF4A3A,
FEN1A, GA20OX3, IRX14, KIN7J, LOC_Os01g01019, LOC_Os01g01030, LOC_Os01g01050, LOC_Os01g01060, LOC_Os01g01115, LOC_Os01g01130, LOC_Os01g01230, LOC_Os01g01250, LOC_Os01g01302, LOC_Os01g01369, LOC_Os01g01380, LOC_Os01g01410, LOC_Os01g01420, LOC_Os01g01440, LOC_Os01g01500, LOC_Os01g01510, LOC_Os01g01540, LOC_Os01g01550, LOC_Os01g01570, LOC_Os01g01580, LOC_Os01g01620,
LOC_Os01g01760, LOC_Os01g01810, LOC_Os01g01830, LOC_Os01g01860, LOC_Os01g01930, LOC_Os01g01950, LOC_Os01g01960, LOC_Os01g02139, LOC_Os01g02180, LOC_Os01g02310, LOC_Os01g02320, LOC_Os01g02334, LOC_Os01g02430, LOC_Os01g02480, LOC_Os01g02720, LOC_Os01g02860, LOC_Os01g02880, LOC_Os01g02980, LOC_Os01g03020, LOC_Os01g03050, LOC_Os01g03070, LOC_Os01g03110, LOC_Os01g03210, LOC_Os01g03260, LOC_Os01g03280,
LOC_Os01g03410, LOC_Os01g03464, LOC_Os01g03520, LOC_Os01g03600, LOC_Os01g03650, LOC_Os01g03660, LOC_Os01g03770, LOC_Os01g03820, LOC_Os01g03860, LOC_Os01g03900, LOC_Os01g03940, LOC_Os01g03970, LOC_Os01g03989, LOC_Os01g04090, LOC_Os01g04110, LOC_Os01g04130, LOC_Os01g04230, LOC_Os01g04250, LOC_Os01g04660, LOC_Os01g04680, LOC_Os01g04720, LOC_Os01g04730, LOC_Os01g04780, LOC_Os01g04860, LOC_Os01g04900,
LOC_Os01g04910, LOC_Os01g04990, LOC_Os01g05000, LOC_Os01g05010, LOC_Os01g05020, LOC_Os01g05030, LOC_Os01g05050, LOC_Os01g05060, LOC_Os01g05090, LOC_Os01g05120, LOC_Os01g05140, LOC_Os01g05200, LOC_Os01g05220, LOC_Os01g05289, LOC_Os01g05340, LOC_Os01g05350, LOC_Os01g05440, LOC_Os01g05450, LOC_Os01g05460, LOC_Os01g05470, LOC_Os01g05510, LOC_Os01g05530, LOC_Os01g05540, LOC_Os01g05550, LOC_Os01g05560,
LOC_Os01g05580, LOC_Os01g05610, LOC_Os01g05630, LOC_Os01g05680, LOC_Os01g05770, LOC_Os01g05820, LOC_Os01g05830, LOC_Os01g05850, LOC_Os01g05860, LOC_Os01g05870, LOC_Os01g06000, LOC_Os01g06030, LOC_Os01g06040, LOC_Os01g06080, LOC_Os01g06110, LOC_Os01g06140, LOC_Os01g06240, LOC_Os01g06250, LOC_Os01g06290, LOC_Os01g06330, LOC_Os01g06340, LOC_Os01g06350, LOC_Os01g06360, LOC_Os01g06370, LOC_Os01g06380,
LOC_Os01g06400, LOC_Os01g06430, LOC_Os01g06440, LOC_Os01g06454, LOC_Os01g06460, LOC_Os01g06470, LOC_Os01g06500, LOC_Os01g06510, LOC_Os01g06540, LOC_Os01g06570, LOC_Os01g06610, LOC_Os01g06650, LOC_Os01g06660, LOC_Os01g06690, LOC_Os01g06710, LOC_Os01g06750, LOC_Os01g06800, LOC_Os01g06810, LOC_Os01g06970, LOC_Os01g06990, LOC_Os01g07050, LOC_Os01g07060, LOC_Os01g07080, LOC_Os01g07090, LOC_Os01g07100,
LOC_Os01g07110, LOC_Os01g07120, LOC_Os01g07160, LOC_Os01g07170, LOC_Os01g07260, LOC_Os01g07320, LOC_Os01g07340, LOC_Os01g07382, LOC_Os01g07430, LOC_Os01g07490, LOC_Os01g07500, LOC_Os01g07590, LOC_Os01g07610, LOC_Os01g07640, LOC_Os01g07660, LOC_Os01g07870, LOC_Os01g07930, LOC_Os01g07950, LOC_Os01g08010, LOC_Os01g08020, LOC_Os01g08050, LOC_Os01g08150, LOC_Os01g08160, LOC_Os01g08180, LOC_Os01g08240,
LOC_Os01g08290, LOC_Os01g08320, LOC_Os01g08330, LOC_Os01g08360, LOC_Os01g08464, LOC_Os01g08550, LOC_Os01g08560, LOC_Os01g08570, LOC_Os01g08580, LOC_Os01g08590, LOC_Os01g08600, LOC_Os01g08610, LOC_Os01g08630, LOC_Os01g08640, LOC_Os01g08670, LOC_Os01g08680, LOC_Os01g08700, LOC_Os01g08760, LOC_Os01g08770, LOC_Os01g08790, LOC_Os01g08814, LOC_Os01g08820, LOC_Os01g08830, LOC_Os01g08850, LOC_Os01g08880,
LOC_Os01g08940, LOC_Os01g08960, LOC_Os01g08990, LOC_Os01g09020, LOC_Os01g09060, LOC_Os01g09110, LOC_Os01g09140, LOC_Os01g09150, LOC_Os01g09160, LOC_Os01g09212, LOC_Os01g09230, LOC_Os01g09246, LOC_Os01g09252, LOC_Os01g09260, LOC_Os01g09270, LOC_Os01g09280, LOC_Os01g09340, LOC_Os01g09350, LOC_Os01g09360, LOC_Os01g09400, LOC_Os01g09420, LOC_Os01g09460, LOC_Os01g09500, LOC_Os01g09510, LOC_Os01g09530,
LOC_Os01g09560, LOC_Os01g09660, LOC_Os01g09665, LOC_Os01g09680, LOC_Os01g09720, LOC_Os01g09750, LOC_Os01g09770, LOC_Os01g09830, LOC_Os01g09870, LOC_Os01g09880, LOC_Os01g10000, LOC_Os01g10010, LOC_Os01g10060, LOC_Os01g10080, LOC_Os01g10090, LOC_Os01g10100, LOC_Os01g10150, LOC_Os01g10195, LOC_Os01g10200, LOC_Os01g10230, LOC_Os01g10240, LOC_Os01g10260, LOC_Os01g10270, LOC_Os01g10280, LOC_Os01g10310,
LOC_Os01g10320, LOC_Os01g10340, LOC_Os01g10350, LOC_Os01g10420, LOC_Os01g10470, LOC_Os01g10480, LOC_Os01g10560, LOC_Os01g10580, LOC_Os01g10600, LOC_Os01g10630, LOC_Os01g10650, LOC_Os01g10700, LOC_Os01g10750, LOC_Os01g10760, LOC_Os01g10780, LOC_Os01g10790, LOC_Os01g10820, LOC_Os01g10900, LOC_Os01g10910, LOC_Os01g10940, LOC_Os01g10980, LOC_Os01g11000, LOC_Os01g11020, LOC_Os01g11070, LOC_Os01g11080,
LOC_Os01g11190, LOC_Os01g11240, LOC_Os01g11340, LOC_Os01g11350, LOC_Os01g11360, LOC_Os01g11500, LOC_Os01g11580, LOC_Os01g11600, LOC_Os01g11670, LOC_Os01g11740, LOC_Os01g11770, LOC_Os01g11780, LOC_Os01g11830, LOC_Os01g11850, LOC_Os01g11880, LOC_Os01g11970, LOC_Os01g12020, LOC_Os01g12060, LOC_Os01g12090, LOC_Os01g12140, LOC_Os01g12180, LOC_Os01g12220, LOC_Os01g12230, LOC_Os01g12270, LOC_Os01g12360,
LOC_Os01g12381, LOC_Os01g12390, LOC_Os01g12460, LOC_Os01g12464, LOC_Os01g12470, LOC_Os01g12480, LOC_Os01g12500, LOC_Os01g12520, LOC_Os01g12540, LOC_Os01g12550, LOC_Os01g12590, LOC_Os01g12610, LOC_Os01g12670, LOC_Os01g12690, LOC_Os01g12700, LOC_Os01g12780, LOC_Os01g12860, LOC_Os01g12870, LOC_Os01g12880, LOC_Os01g12890, LOC_Os01g12920, LOC_Os01g12940, LOC_Os01g12950, LOC_Os01g13010, LOC_Os01g13050,
LOC_Os01g13080, LOC_Os01g13100, LOC_Os01g13150, LOC_Os01g13170, LOC_Os01g13200, LOC_Os01g13270, LOC_Os01g13310, LOC_Os01g13320, LOC_Os01g13330, LOC_Os01g13340, LOC_Os01g13420, LOC_Os01g13450, LOC_Os01g13490, LOC_Os01g13590, LOC_Os01g13660, LOC_Os01g13670, LOC_Os01g13680, LOC_Os01g13720, LOC_Os01g13730, LOC_Os01g13800, LOC_Os01g13810, LOC_Os01g13820, LOC_Os01g13840, LOC_Os01g13870, LOC_Os01g13890,
LOC_Os01g14000, LOC_Os01g14040, LOC_Os01g14070, LOC_Os01g14110, LOC_Os01g14120, LOC_Os01g14130, LOC_Os01g14170, LOC_Os01g14180, LOC_Os01g14190, LOC_Os01g14220, LOC_Os01g14270, LOC_Os01g14280, LOC_Os01g14320, LOC_Os01g14330, LOC_Os01g14340, LOC_Os01g14410, LOC_Os01g14420, LOC_Os01g14430, LOC_Os01g14440, LOC_Os01g14540, LOC_Os01g14620, LOC_Os01g14630, LOC_Os01g14730, LOC_Os01g14750, LOC_Os01g14760,
LOC_Os01g14800, LOC_Os01g14820, LOC_Os01g14830, LOC_Os01g14870, LOC_Os01g14880, LOC_Os01g14890, LOC_Os01g14900, LOC_Os01g14940, LOC_Os01g14960, LOC_Os01g14970, LOC_Os01g15210, LOC_Os01g15290, LOC_Os01g15320, LOC_Os01g15380, LOC_Os01g15390, LOC_Os01g15420, LOC_Os01g15510, LOC_Os01g15520, LOC_Os01g15530, LOC_Os01g15590, LOC_Os01g15760, LOC_Os01g15780, LOC_Os01g15790, LOC_Os01g15800, LOC_Os01g15850,
LOC_Os01g15860, LOC_Os01g15920, LOC_Os01g15934, LOC_Os01g15950, LOC_Os01g16000, LOC_Os01g16010, LOC_Os01g16020, LOC_Os01g16100, LOC_Os01g16146, LOC_Os01g16200, LOC_Os01g16210, LOC_Os01g16230, LOC_Os01g16250, LOC_Os01g16310, LOC_Os01g16340, LOC_Os01g16414, LOC_Os01g16430, LOC_Os01g16490, LOC_Os01g16590, LOC_Os01g16610, LOC_Os01g16620, LOC_Os01g16640, LOC_Os01g16650, LOC_Os01g16670, LOC_Os01g16714,
LOC_Os01g16750, LOC_Os01g16790, LOC_Os01g16890, LOC_Os01g16900, LOC_Os01g16910, LOC_Os01g16920, LOC_Os01g16930, LOC_Os01g17000, LOC_Os01g17020, LOC_Os01g17040, LOC_Os01g17065, LOC_Os01g17120, LOC_Os01g17150, LOC_Os01g17160, LOC_Os01g17180, LOC_Os01g17279, LOC_Os01g17330, LOC_Os01g17430, LOC_Os01g17980, LOC_Os01g17990, LOC_Os01g18030, LOC_Os01g18060, LOC_Os01g18070, LOC_Os01g18140, LOC_Os01g18150,
LOC_Os01g18160, LOC_Os01g18200, LOC_Os01g18210, LOC_Os01g18230, LOC_Os01g18250, LOC_Os01g18300, LOC_Os01g18310, LOC_Os01g18320, LOC_Os01g18340, LOC_Os01g18350, LOC_Os01g18390, LOC_Os01g18400, LOC_Os01g18470, LOC_Os01g18490, LOC_Os01g18530, LOC_Os01g18560, LOC_Os01g18584, LOC_Os01g18620, LOC_Os01g18670, LOC_Os01g18680, LOC_Os01g18700, LOC_Os01g18720, LOC_Os01g18730, LOC_Os01g18760, LOC_Os01g18770,
LOC_Os01g18790, LOC_Os01g18880, LOC_Os01g18970, LOC_Os01g18980, LOC_Os01g19000, LOC_Os01g19050, LOC_Os01g19080, LOC_Os01g19150, LOC_Os01g19160, LOC_Os01g19190, LOC_Os01g19210, LOC_Os01g19230, LOC_Os01g19250, LOC_Os01g19320, LOC_Os01g19350, LOC_Os01g19470, LOC_Os01g19570, LOC_Os01g19580, LOC_Os01g19610, LOC_Os01g19840, LOC_Os01g19860, LOC_Os01g19970, LOC_Os01g19990, LOC_Os01g20000, LOC_Os01g20060,
LOC_Os01g20070, LOC_Os01g20140, LOC_Os01g20190, LOC_Os01g20710, LOC_Os01g20720, LOC_Os01g20770, LOC_Os01g20800, LOC_Os01g20850, LOC_Os01g20860, LOC_Os01g20890, LOC_Os01g20894, LOC_Os01g20930, LOC_Os01g21020, LOC_Os01g21100, LOC_Os01g21110, LOC_Os01g21260, LOC_Os01g21270, LOC_Os01g21290, LOC_Os01g21380, LOC_Os01g21390, LOC_Os01g21400, LOC_Os01g21490, LOC_Os01g21560, LOC_Os01g21585, LOC_Os01g21590,
LOC_Os01g21660, LOC_Os01g21680, LOC_Os01g21700, LOC_Os01g21720, LOC_Os01g21780, LOC_Os01g21800, LOC_Os01g21810, LOC_Os01g21860, LOC_Os01g21920, LOC_Os01g21940, LOC_Os01g21990, LOC_Os01g22039, LOC_Os01g22070, LOC_Os01g22080, LOC_Os01g22150, LOC_Os01g22190, LOC_Os01g22209, LOC_Os01g22309, LOC_Os01g22390, LOC_Os01g22430, LOC_Os01g22440, LOC_Os01g22490, LOC_Os01g22500, LOC_Os01g22560, LOC_Os01g22570,
LOC_Os01g22600, LOC_Os01g22630, LOC_Os01g22720, LOC_Os01g22740, LOC_Os01g22850, LOC_Os01g22900, LOC_Os01g23010, LOC_Os01g23060, LOC_Os01g23130, LOC_Os01g23144, LOC_Os01g23180, LOC_Os01g23239, LOC_Os01g23290, LOC_Os01g23330, LOC_Os01g23390, LOC_Os01g23460, LOC_Os01g23520, LOC_Os01g23640, LOC_Os01g23650, LOC_Os01g23660, LOC_Os01g23750, LOC_Os01g23760, LOC_Os01g23770, LOC_Os01g23820, LOC_Os01g23900,
LOC_Os01g23940, LOC_Os01g23970, LOC_Os01g24070, LOC_Os01g24190, LOC_Os01g24240, LOC_Os01g24260, LOC_Os01g24280, LOC_Os01g24350, LOC_Os01g24440, LOC_Os01g24480, LOC_Os01g24530, LOC_Os01g24600, LOC_Os01g24620, LOC_Os01g24650, LOC_Os01g24690, LOC_Os01g24720, LOC_Os01g24750, LOC_Os01g24770, LOC_Os01g24790, LOC_Os01g24930, LOC_Os01g24970, LOC_Os01g25110, LOC_Os01g25130, LOC_Os01g25189, LOC_Os01g25210,
LOC_Os01g25230, LOC_Os01g25240, LOC_Os01g25260, LOC_Os01g25270, LOC_Os01g25520, LOC_Os01g25530, LOC_Os01g25580, LOC_Os01g25600, LOC_Os01g25610, LOC_Os01g25650, LOC_Os01g25660, LOC_Os01g25700, LOC_Os01g25880, LOC_Os01g25890, LOC_Os01g25920, LOC_Os01g26060, LOC_Os01g26090, LOC_Os01g26100, LOC_Os01g26130, LOC_Os01g26390, LOC_Os01g26400, LOC_Os01g26930, LOC_Os01g27000, LOC_Os01g27010, LOC_Os01g27040,
LOC_Os01g27050, LOC_Os01g27060, LOC_Os01g27080, LOC_Os01g27160, LOC_Os01g27190, LOC_Os01g27280, LOC_Os01g27320, LOC_Os01g27410, LOC_Os01g27510, LOC_Os01g27530, LOC_Os01g27570, LOC_Os01g27710, LOC_Os01g27790, LOC_Os01g27820, LOC_Os01g27850, LOC_Os01g27880, LOC_Os01g27890, LOC_Os01g27910, LOC_Os01g27990, LOC_Os01g28000, LOC_Os01g28050, LOC_Os01g28150, LOC_Os01g28160, LOC_Os01g28170, LOC_Os01g28184,
LOC_Os01g28200, LOC_Os01g28244, LOC_Os01g28290, LOC_Os01g28350, LOC_Os01g28360, LOC_Os01g28370, LOC_Os01g28400, LOC_Os01g28410, LOC_Os01g28490, LOC_Os01g28580, LOC_Os01g28650, LOC_Os01g28870, LOC_Os01g28930, LOC_Os01g28970, LOC_Os01g29150, LOC_Os01g29210, LOC_Os01g29250, LOC_Os01g29390, LOC_Os01g29550, LOC_Os01g29590, LOC_Os01g29710, LOC_Os01g29820, LOC_Os01g29830, LOC_Os01g31170, LOC_Os01g31310,
LOC_Os01g31450, LOC_Os01g31480, LOC_Os01g31570, LOC_Os01g31610, LOC_Os01g31650, LOC_Os01g31700, LOC_Os01g31760, LOC_Os01g31780, LOC_Os01g31810, LOC_Os01g31820, LOC_Os01g31830, LOC_Os01g31890, LOC_Os01g31910, LOC_Os01g31920, LOC_Os01g32000, LOC_Os01g32130, LOC_Os01g32140, LOC_Os01g32170, LOC_Os01g32430, LOC_Os01g32640, LOC_Os01g32760, LOC_Os01g32810, LOC_Os01g32860, LOC_Os01g32920, LOC_Os01g32940,
LOC_Os01g32950, LOC_Os01g32964, LOC_Os01g32980, LOC_Os01g32990, LOC_Os01g33050, LOC_Os01g33070, LOC_Os01g33230, LOC_Os01g33360, LOC_Os01g33400, LOC_Os01g33410, LOC_Os01g33450, LOC_Os01g33480, LOC_Os01g33490, LOC_Os01g33630, LOC_Os01g33650, LOC_Os01g33784, LOC_Os01g33830, LOC_Os01g33900, LOC_Os01g33940, LOC_Os01g33980, LOC_Os01g34030, LOC_Os01g34040, LOC_Os01g34060, LOC_Os01g34080, LOC_Os01g34090,
LOC_Os01g34110, LOC_Os01g34130, LOC_Os01g34180, LOC_Os01g34200, LOC_Os01g34230, LOC_Os01g34260, LOC_Os01g34330, LOC_Os01g34360, LOC_Os01g34390, LOC_Os01g34410, LOC_Os01g34420, LOC_Os01g34460, LOC_Os01g34470, LOC_Os01g34480, LOC_Os01g34490, LOC_Os01g34500, LOC_Os01g34520, LOC_Os01g34530, LOC_Os01g34610, LOC_Os01g34614, LOC_Os01g34620, LOC_Os01g34670, LOC_Os01g34690, LOC_Os01g34710, LOC_Os01g34810,
LOC_Os01g34900, LOC_Os01g34910, LOC_Os01g34940, LOC_Os01g34970, LOC_Os01g35030, LOC_Os01g35040, LOC_Os01g35110, LOC_Os01g35149, LOC_Os01g35170, LOC_Os01g35270, LOC_Os01g35310, LOC_Os01g35370, LOC_Os01g35430, LOC_Os01g35560, LOC_Os01g35760, LOC_Os01g35789, LOC_Os01g35830, LOC_Os01g35840, LOC_Os01g35880, LOC_Os01g35910, LOC_Os01g35960, LOC_Os01g35990, LOC_Os01g36064, LOC_Os01g36090, LOC_Os01g36100,
LOC_Os01g36110, LOC_Os01g36120, LOC_Os01g36130, LOC_Os01g36220, LOC_Os01g36229, LOC_Os01g36270, LOC_Os01g36340, LOC_Os01g36390, LOC_Os01g36460, LOC_Os01g36530, LOC_Os01g36540, LOC_Os01g36570, LOC_Os01g36600, LOC_Os01g36610, LOC_Os01g36630, LOC_Os01g36690, LOC_Os01g36720, LOC_Os01g36772, LOC_Os01g36790, LOC_Os01g36810, LOC_Os01g36840, LOC_Os01g36860, LOC_Os01g36870, LOC_Os01g36930, LOC_Os01g37070,
LOC_Os01g37090, LOC_Os01g37180, LOC_Os01g37200, LOC_Os01g37220, LOC_Os01g37260, LOC_Os01g37340, LOC_Os01g37350, LOC_Os01g37370, LOC_Os01g37380, LOC_Os01g37390, LOC_Os01g37410, LOC_Os01g37510, LOC_Os01g37550, LOC_Os01g37600, LOC_Os01g37780, LOC_Os01g37800, LOC_Os01g37820, LOC_Os01g37825, LOC_Os01g37842, LOC_Os01g37880, LOC_Os01g37900, LOC_Os01g37920, LOC_Os01g37950, LOC_Os01g37970, LOC_Os01g38030,
LOC_Os01g38040, LOC_Os01g38090, LOC_Os01g38180, LOC_Os01g38290, LOC_Os01g38310, LOC_Os01g38390, LOC_Os01g38440, LOC_Os01g38450, LOC_Os01g38550, LOC_Os01g38580, LOC_Os01g38620, LOC_Os01g38640, LOC_Os01g38660, LOC_Os01g38690, LOC_Os01g38700, LOC_Os01g38710, LOC_Os01g38860, LOC_Os01g38870, LOC_Os01g38890, LOC_Os01g38910, LOC_Os01g38950, LOC_Os01g38960, LOC_Os01g38970, LOC_Os01g39040, LOC_Os01g39060,
LOC_Os01g39070, LOC_Os01g39080, LOC_Os01g39100, LOC_Os01g39120, LOC_Os01g39134, LOC_Os01g39136, LOC_Os01g39150, LOC_Os01g39180, LOC_Os01g39220, LOC_Os01g39250, LOC_Os01g39280, LOC_Os01g39320, LOC_Os01g39350, LOC_Os01g39464, LOC_Os01g39590, LOC_Os01g39670, LOC_Os01g39700, LOC_Os01g39760, LOC_Os01g39780, LOC_Os01g39870, LOC_Os01g39950, LOC_Os01g39960, LOC_Os01g40000, LOC_Os01g40030, LOC_Os01g40050,
LOC_Os01g40070, LOC_Os01g40080, LOC_Os01g40140, LOC_Os01g40240, LOC_Os01g40250, LOC_Os01g40320, LOC_Os01g40400, LOC_Os01g40470, LOC_Os01g40499, LOC_Os01g40520, LOC_Os01g40540, LOC_Os01g40570, LOC_Os01g40600, LOC_Os01g40610, LOC_Os01g40620, LOC_Os01g40640, LOC_Os01g40650, LOC_Os01g40680, LOC_Os01g40690, LOC_Os01g40720, LOC_Os01g40810, LOC_Os01g40820, LOC_Os01g40830, LOC_Os01g40940, LOC_Os01g40980,
LOC_Os01g40990, LOC_Os01g41020, LOC_Os01g41040, LOC_Os01g41170, LOC_Os01g41210, LOC_Os01g41250, LOC_Os01g41280, LOC_Os01g41290, LOC_Os01g41300, LOC_Os01g41340, LOC_Os01g41360, LOC_Os01g41410, LOC_Os01g41550, LOC_Os01g41600, LOC_Os01g41700, LOC_Os01g41720, LOC_Os01g41740, LOC_Os01g41760, LOC_Os01g41790, LOC_Os01g41820, LOC_Os01g41920, LOC_Os01g41970, LOC_Os01g42020, LOC_Os01g42040, LOC_Os01g42110,
LOC_Os01g42120, LOC_Os01g42140, LOC_Os01g42220, LOC_Os01g42320, LOC_Os01g42370, LOC_Os01g42400, LOC_Os01g42410, LOC_Os01g42420, LOC_Os01g42440, LOC_Os01g42470, LOC_Os01g42480, LOC_Os01g42490, LOC_Os01g42510, LOC_Os01g42540, LOC_Os01g42550, LOC_Os01g42600, LOC_Os01g42630, LOC_Os01g42640, LOC_Os01g42660, LOC_Os01g42690, LOC_Os01g42800, LOC_Os01g42810, LOC_Os01g42870, LOC_Os01g42880, LOC_Os01g42909,
LOC_Os01g42934, LOC_Os01g42950, LOC_Os01g42960, LOC_Os01g42980, LOC_Os01g42990, LOC_Os01g43030, LOC_Os01g43050, LOC_Os01g43100, LOC_Os01g43130, LOC_Os01g43140, LOC_Os01g43160, LOC_Os01g43170, LOC_Os01g43180, LOC_Os01g43200, LOC_Os01g43250, LOC_Os01g43260, LOC_Os01g43300, LOC_Os01g43310, LOC_Os01g43360, LOC_Os01g43390, LOC_Os01g43400, LOC_Os01g43440, LOC_Os01g43450, LOC_Os01g43470, LOC_Os01g43500,
LOC_Os01g43510, LOC_Os01g43520, LOC_Os01g43540, LOC_Os01g43560, LOC_Os01g43570, LOC_Os01g43630, LOC_Os01g43670, LOC_Os01g43860, LOC_Os01g43880, LOC_Os01g43890, LOC_Os01g44000, LOC_Os01g44100, LOC_Os01g44110, LOC_Os01g44180, LOC_Os01g44190, LOC_Os01g44240, LOC_Os01g44250, LOC_Os01g44270, LOC_Os01g44310, LOC_Os01g44320, LOC_Os01g44394, LOC_Os01g44980, LOC_Os01g45020, LOC_Os01g45040, LOC_Os01g45050,
LOC_Os01g45060, LOC_Os01g45080, LOC_Os01g45120, LOC_Os01g45130, LOC_Os01g45150, LOC_Os01g45160, LOC_Os01g45260, LOC_Os01g45290, LOC_Os01g45350, LOC_Os01g45390, LOC_Os01g45410, LOC_Os01g45460, LOC_Os01g45580, LOC_Os01g45630, LOC_Os01g45640, LOC_Os01g45659, LOC_Os01g45700, LOC_Os01g45750, LOC_Os01g45770, LOC_Os01g45780, LOC_Os01g45820, LOC_Os01g45850, LOC_Os01g45900, LOC_Os01g45910, LOC_Os01g45920,
LOC_Os01g45940, LOC_Os01g45970, LOC_Os01g45990, LOC_Os01g46090, LOC_Os01g46110, LOC_Os01g46200, LOC_Os01g46210, LOC_Os01g46230, LOC_Os01g46250, LOC_Os01g46270, LOC_Os01g46300, LOC_Os01g46440, LOC_Os01g46554, LOC_Os01g46580, LOC_Os01g46610, LOC_Os01g46670, LOC_Os01g46680, LOC_Os01g46700, LOC_Os01g46710, LOC_Os01g46720, LOC_Os01g46780, LOC_Os01g46800, LOC_Os01g46830, LOC_Os01g46870, LOC_Os01g46890,
LOC_Os01g46900, LOC_Os01g46920, LOC_Os01g47020, LOC_Os01g47050, LOC_Os01g47100, LOC_Os01g47170, LOC_Os01g47190, LOC_Os01g47250, LOC_Os01g47256, LOC_Os01g47270, LOC_Os01g47300, LOC_Os01g47310, LOC_Os01g47360, LOC_Os01g47400, LOC_Os01g47420, LOC_Os01g47480, LOC_Os01g47500, LOC_Os01g47570, LOC_Os01g47610, LOC_Os01g47620, LOC_Os01g47630, LOC_Os01g47650, LOC_Os01g47670, LOC_Os01g47690, LOC_Os01g47780,
LOC_Os01g47850, LOC_Os01g47910, LOC_Os01g47980, LOC_Os01g48040, LOC_Os01g48070, LOC_Os01g48140, LOC_Os01g48150, LOC_Os01g48170, LOC_Os01g48190, LOC_Os01g48210, LOC_Os01g48230, LOC_Os01g48260, LOC_Os01g48290, LOC_Os01g48320, LOC_Os01g48446, LOC_Os01g48650, LOC_Os01g48760, LOC_Os01g48770, LOC_Os01g48810, LOC_Os01g48830, LOC_Os01g48950, LOC_Os01g49010, LOC_Os01g49060, LOC_Os01g49070, LOC_Os01g49080,
LOC_Os01g49110, LOC_Os01g49150, LOC_Os01g49154, LOC_Os01g49180, LOC_Os01g49210, LOC_Os01g49219, LOC_Os01g49290, LOC_Os01g49300, LOC_Os01g49330, LOC_Os01g49340, LOC_Os01g49350, LOC_Os01g49420, LOC_Os01g49440, LOC_Os01g49460, LOC_Os01g49670, LOC_Os01g49680, LOC_Os01g49760, LOC_Os01g49770, LOC_Os01g49780, LOC_Os01g49790, LOC_Os01g49810, LOC_Os01g49870, LOC_Os01g49890, LOC_Os01g49900, LOC_Os01g49960,
LOC_Os01g49980, LOC_Os01g50032, LOC_Os01g50040, LOC_Os01g50060, LOC_Os01g50100, LOC_Os01g50730, LOC_Os01g50740, LOC_Os01g50849, LOC_Os01g50880, LOC_Os01g50900, LOC_Os01g51060, LOC_Os01g51080, LOC_Os01g51170, LOC_Os01g51230, LOC_Os01g51270, LOC_Os01g51370, LOC_Os01g51390, LOC_Os01g51430, LOC_Os01g51480, LOC_Os01g51560, LOC_Os01g51590, LOC_Os01g51620, LOC_Os01g51650, LOC_Os01g51660, LOC_Os01g51690,
LOC_Os01g51700, LOC_Os01g51720, LOC_Os01g51770, LOC_Os01g51904, LOC_Os01g51940, LOC_Os01g52020, LOC_Os01g52060, LOC_Os01g52080, LOC_Os01g52090, LOC_Os01g52130, LOC_Os01g52230, LOC_Os01g52390, LOC_Os01g52410, LOC_Os01g52440, LOC_Os01g52514, LOC_Os01g52590, LOC_Os01g52780, LOC_Os01g52810, LOC_Os01g52864, LOC_Os01g52880, LOC_Os01g52910, LOC_Os01g52950, LOC_Os01g52960, LOC_Os01g53060, LOC_Os01g53070,
LOC_Os01g53100, LOC_Os01g53140, LOC_Os01g53170, LOC_Os01g53180, LOC_Os01g53190, LOC_Os01g53220, LOC_Os01g53230, LOC_Os01g53250, LOC_Os01g53280, LOC_Os01g53294, LOC_Os01g53340, LOC_Os01g53360, LOC_Os01g53370, LOC_Os01g53440, LOC_Os01g53450, LOC_Os01g53500, LOC_Os01g53590, LOC_Os01g53610, LOC_Os01g53630, LOC_Os01g53650, LOC_Os01g53720, LOC_Os01g53750, LOC_Os01g53760, LOC_Os01g53820, LOC_Os01g53830,
LOC_Os01g53840, LOC_Os01g53850, LOC_Os01g53860, LOC_Os01g53870, LOC_Os01g53940, LOC_Os01g54000, LOC_Os01g54020, LOC_Os01g54030, LOC_Os01g54070, LOC_Os01g54119, LOC_Os01g54190, LOC_Os01g54230, LOC_Os01g54320, LOC_Os01g54340, LOC_Os01g54360, LOC_Os01g54370, LOC_Os01g54380, LOC_Os01g54390, LOC_Os01g54450, LOC_Os01g54540, LOC_Os01g54630, LOC_Os01g54640, LOC_Os01g54660, LOC_Os01g54714, LOC_Os01g54750,
LOC_Os01g54770, LOC_Os01g54850, LOC_Os01g54860, LOC_Os01g54870, LOC_Os01g54900, LOC_Os01g54910, LOC_Os01g55010, LOC_Os01g55020, LOC_Os01g55090, LOC_Os01g55094, LOC_Os01g55120, LOC_Os01g55250, LOC_Os01g55560, LOC_Os01g55590, LOC_Os01g55620, LOC_Os01g55660, LOC_Os01g55720, LOC_Os01g55730, LOC_Os01g55740, LOC_Os01g55795, LOC_Os01g55799, LOC_Os01g55880, LOC_Os01g55890, LOC_Os01g55960, LOC_Os01g55974,
LOC_Os01g55990, LOC_Os01g56020, LOC_Os01g56090, LOC_Os01g56100, LOC_Os01g56130, LOC_Os01g56140, LOC_Os01g56150, LOC_Os01g56160, LOC_Os01g56170, LOC_Os01g56190, LOC_Os01g56210, LOC_Os01g56220, LOC_Os01g56235, LOC_Os01g56240, LOC_Os01g56360, LOC_Os01g56370, LOC_Os01g56420, LOC_Os01g56480, LOC_Os01g56560, LOC_Os01g56590, LOC_Os01g56640, LOC_Os01g56670, LOC_Os01g56700, LOC_Os01g56764, LOC_Os01g56780,
LOC_Os01g56810, LOC_Os01g56860, LOC_Os01g56870, LOC_Os01g56910, LOC_Os01g56969, LOC_Os01g56990, LOC_Os01g57082, LOC_Os01g57280, LOC_Os01g57294, LOC_Os01g57310, LOC_Os01g57324, LOC_Os01g57370, LOC_Os01g57410, LOC_Os01g57440, LOC_Os01g57450, LOC_Os01g57480, LOC_Os01g57510, LOC_Os01g57530, LOC_Os01g57590, LOC_Os01g57620, LOC_Os01g57630, LOC_Os01g57790, LOC_Os01g57900, LOC_Os01g57910, LOC_Os01g57930,
LOC_Os01g58160, LOC_Os01g58230, LOC_Os01g58300, LOC_Os01g58390, LOC_Os01g58400, LOC_Os01g58470, LOC_Os01g58500, LOC_Os01g58510, LOC_Os01g58610, LOC_Os01g58700, LOC_Os01g58750, LOC_Os01g58754, LOC_Os01g58770, LOC_Os01g58780, LOC_Os01g58850, LOC_Os01g58870, LOC_Os01g58880, LOC_Os01g58980, LOC_Os01g58990, LOC_Os01g59009, LOC_Os01g59030, LOC_Os01g59050, LOC_Os01g59060, LOC_Os01g59070, LOC_Os01g59090,
LOC_Os01g59110, LOC_Os01g59170, LOC_Os01g59240, LOC_Os01g59265, LOC_Os01g59310, LOC_Os01g59320, LOC_Os01g59340, LOC_Os01g59360, LOC_Os01g59370, LOC_Os01g59390, LOC_Os01g59430, LOC_Os01g59480, LOC_Os01g59510, LOC_Os01g59520, LOC_Os01g59610, LOC_Os01g59630, LOC_Os01g59720, LOC_Os01g59730, LOC_Os01g59740, LOC_Os01g59750, LOC_Os01g59770, LOC_Os01g59940, LOC_Os01g59950, LOC_Os01g59970, LOC_Os01g59990,
LOC_Os01g60000, LOC_Os01g60080, LOC_Os01g60090, LOC_Os01g60150, LOC_Os01g60160, LOC_Os01g60170, LOC_Os01g60180, LOC_Os01g60190, LOC_Os01g60250, LOC_Os01g60389, LOC_Os01g60480, LOC_Os01g60500, LOC_Os01g60620, LOC_Os01g60640, LOC_Os01g60660, LOC_Os01g60710, LOC_Os01g60760, LOC_Os01g60780, LOC_Os01g60790, LOC_Os01g60800, LOC_Os01g60890, LOC_Os01g60920, LOC_Os01g61000, LOC_Os01g61044, LOC_Os01g61170,
LOC_Os01g61180, LOC_Os01g61210, LOC_Os01g61220, LOC_Os01g61260, LOC_Os01g61300, LOC_Os01g61310, LOC_Os01g61330, LOC_Os01g61335, LOC_Os01g61350, LOC_Os01g61400, LOC_Os01g61410, LOC_Os01g61430, LOC_Os01g61450, LOC_Os01g61530, LOC_Os01g61540, LOC_Os01g61660, LOC_Os01g61690, LOC_Os01g61814, LOC_Os01g61930, LOC_Os01g62040, LOC_Os01g62060, LOC_Os01g62090, LOC_Os01g62120, LOC_Os01g62140, LOC_Os01g62180,
LOC_Os01g62210, LOC_Os01g62360, LOC_Os01g62400, LOC_Os01g62450, LOC_Os01g62480, LOC_Os01g62500, LOC_Os01g62560, LOC_Os01g62584, LOC_Os01g62640, LOC_Os01g62690, LOC_Os01g62730, LOC_Os01g62820, LOC_Os01g62870, LOC_Os01g62910, LOC_Os01g62945, LOC_Os01g63010, LOC_Os01g63080, LOC_Os01g63160, LOC_Os01g63260, LOC_Os01g63330, LOC_Os01g63400, LOC_Os01g63530, LOC_Os01g63570, LOC_Os01g63710, LOC_Os01g63720,
LOC_Os01g63750, LOC_Os01g63900, LOC_Os01g63910, LOC_Os01g63950, LOC_Os01g63990, LOC_Os01g64010, LOC_Os01g64030, LOC_Os01g64060, LOC_Os01g64090, LOC_Os01g64120, LOC_Os01g64130, LOC_Os01g64140, LOC_Os01g64230, LOC_Os01g64300, LOC_Os01g64360, LOC_Os01g64380, LOC_Os01g64480, LOC_Os01g64530, LOC_Os01g64570, LOC_Os01g64600, LOC_Os01g64690, LOC_Os01g64700, LOC_Os01g64720, LOC_Os01g64740, LOC_Os01g64790,
LOC_Os01g64800, LOC_Os01g64820, LOC_Os01g64880, LOC_Os01g64890, LOC_Os01g64900, LOC_Os01g64980, LOC_Os01g64990, LOC_Os01g65140, LOC_Os01g65150, LOC_Os01g65200, LOC_Os01g65260, LOC_Os01g65300, LOC_Os01g65320, LOC_Os01g65330, LOC_Os01g65400, LOC_Os01g65440, LOC_Os01g65580, LOC_Os01g65600, LOC_Os01g65730, LOC_Os01g65750, LOC_Os01g65760, LOC_Os01g65800, LOC_Os01g65810, LOC_Os01g65840, LOC_Os01g65900,
LOC_Os01g65904, LOC_Os01g65920, LOC_Os01g65940, LOC_Os01g65970, LOC_Os01g66000, LOC_Os01g66020, LOC_Os01g66120, LOC_Os01g66230, LOC_Os01g66240, LOC_Os01g66330, LOC_Os01g66340, LOC_Os01g66350, LOC_Os01g66360, LOC_Os01g66480, LOC_Os01g66520, LOC_Os01g66560, LOC_Os01g66620, LOC_Os01g66800, LOC_Os01g66810, LOC_Os01g66870, LOC_Os01g67054, LOC_Os01g67110, LOC_Os01g67134, LOC_Os01g67150, LOC_Os01g67160,
LOC_Os01g67170, LOC_Os01g67180, LOC_Os01g67210, LOC_Os01g67220, LOC_Os01g67270, LOC_Os01g67280, LOC_Os01g67290, LOC_Os01g67314, LOC_Os01g67350, LOC_Os01g67360, LOC_Os01g67420, LOC_Os01g67430, LOC_Os01g67450, LOC_Os01g67480, LOC_Os01g67500, LOC_Os01g67510, LOC_Os01g67520, LOC_Os01g67530, LOC_Os01g67550, LOC_Os01g67560, LOC_Os01g67570, LOC_Os01g67620, LOC_Os01g67640, LOC_Os01g67700, LOC_Os01g67720,
LOC_Os01g67730, LOC_Os01g67750, LOC_Os01g67900, LOC_Os01g67910, LOC_Os01g67940, LOC_Os01g67950, LOC_Os01g68040, LOC_Os01g68080, LOC_Os01g68120, LOC_Os01g68179, LOC_Os01g68210, LOC_Os01g68230, LOC_Os01g68240, LOC_Os01g68260, LOC_Os01g68310, LOC_Os01g68320, LOC_Os01g68330, LOC_Os01g68340, LOC_Os01g68370, LOC_Os01g68390, LOC_Os01g68400, LOC_Os01g68420, LOC_Os01g68440, LOC_Os01g68450, LOC_Os01g68524
